S-adenosyl-L-methionine biosynthesis in Methanofollis liminatans DSM 4140

Class: Amino-acid biosynthesis. Proteins placed by automatic annotation (unreviewed entries).

Member: adenosine deaminase (EC 3.5.4.4); S-methyl-5'-thioadenosine deaminase (EC 3.5.4.31); 5'-deoxyadenosine deaminase (EC 3.5.4.41); S-adenosylhomocysteine deaminase (EC 3.5.4.28). Genes: dadD (Metli_1726, J1L4H8)
  adenosine + H2O + H(+) = inosine + NH4(+) [RHEA:24408]
  S-methyl-5'-thioadenosine + H2O + H(+) = S-methyl-5'-thioinosine + NH4(+) [RHEA:25025]
  5'-deoxyadenosine + H2O + H(+) = 5'-deoxyinosine + NH4(+) [RHEA:42892]
  S-adenosyl-L-homocysteine + H2O + H(+) = S-inosyl-L-homocysteine + NH4(+) [RHEA:20716]
